L-serine biosynthesis in Actinopolyspora alba

Class: Amino-acid biosynthesis. Proteins placed by automatic annotation (unreviewed entries).

Sub-pathway: L-serine from 3-phospho-D-glycerate
Step 1 of 3: phosphoglycerate dehydrogenase (EC 1.1.1.95); 2-oxoglutarate reductase (EC 1.1.1.399). Genes: SAMN04487819_11545 (A0A1I2B3E7)
  (2R)-3-phosphoglycerate + NAD(+) = 3-phosphooxypyruvate + NADH + H(+) [RHEA:12641]
  (R)-2-hydroxyglutarate + NAD(+) = 2-oxoglutarate + NADH + H(+) [RHEA:49612]
Step 2 of 3: phosphoserine transaminase (EC 2.6.1.52). Genes: serC (SAMN04487819_108107, A0A1I1Y1J9)
  O-phospho-L-serine + 2-oxoglutarate = 3-phosphooxypyruvate + L-glutamate [RHEA:14329]
  4-(phosphooxy)-L-threonine + 2-oxoglutarate = (R)-3-hydroxy-2-oxo-4-phosphooxybutanoate + L-glutamate [RHEA:16573]
Step 3 of 3: phosphoserine phosphatase (EC 3.1.3.3). Genes: SAMN04487819_11756 (A0A1I2BSS6)
  O-phospho-L-serine + H2O = L-serine + phosphate [RHEA:21208]
  O-phospho-D-serine + H2O = D-serine + phosphate [RHEA:24873]
